Lysine biosynthesis - Termitidicoccus mucosus
KEGG pathway tmv00300
Organism: Termitidicoccus mucosus (Prokaryotes > Bacteria > Verrucomicrobiota > Termitidicoccus)
Projected from a reference pathway through KEGG orthologs, so not all of it need apply to this organism.
Class: Metabolism > Amino acid metabolism

Lysine biosynthesis, DAP aminotransferase pathway, aspartate => lysine (module M00527, complete in this genome):
Step 1: L-Aspartate => 4-Phospho-L-aspartate. ATP + L-Aspartate <=> ADP + 4-Phospho-L-aspartate (R00480, EC 2.7.2.4). Catalysed by aspartate kinase: OH491_21340.
Step 2: 4-Phospho-L-aspartate => L-Aspartate 4-semialdehyde. L-Aspartate 4-semialdehyde + Orthophosphate + NADP+ <=> 4-Phospho-L-aspartate + NADPH + H+ (R02291, EC 1.2.1.11). Catalysed by aspartate-semialdehyde dehydrogenase: OH491_05070.
Step 3: L-Aspartate 4-semialdehyde => (2S,4S)-4-Hydroxy-2,3,4,5-tetrahydrodipicolinate. L-Aspartate 4-semialdehyde + Pyruvate <=> (2S,4S)-4-Hydroxy-2,3,4,5-tetrahydrodipicolinate + H2O (R10147, EC 4.3.3.7). Catalysed by 4-hydroxy-tetrahydrodipicolinate synthase: OH491_04020, OH491_11415, dapA (OH491_17160), OH491_17215, OH491_20900, OH491_26075.
Step 4: (2S,4S)-4-Hydroxy-2,3,4,5-tetrahydrodipicolinate => 2,3,4,5-Tetrahydrodipicolinate. 2,3,4,5-Tetrahydrodipicolinate + NAD+ + H2O <=> (2S,4S)-4-Hydroxy-2,3,4,5-tetrahydrodipicolinate + NADH + H+ (R04198, EC 1.17.1.8). Catalysed by 4-hydroxy-tetrahydrodipicolinate reductase: dapB (OH491_17165). Alternatively: 2,3,4,5-Tetrahydrodipicolinate + NADP+ + H2O <=> (2S,4S)-4-Hydroxy-2,3,4,5-tetrahydrodipicolinate + NADPH + H+ (R04199, EC 1.17.1.8). Catalysed by 4-hydroxy-tetrahydrodipicolinate reductase: dapB.
Step 5: 2,3,4,5-Tetrahydrodipicolinate <=> LL-2,6-Diaminoheptanedioate. LL-2,6-Diaminoheptanedioate + 2-Oxoglutarate <=> 2,3,4,5-Tetrahydrodipicolinate + L-Glutamate + H2O (R07613, EC 2.6.1.83). Catalysed by LL-diaminopimelate aminotransferase: OH491_02585.
Step 6: LL-2,6-Diaminoheptanedioate <=> meso-2,6-Diaminoheptanedioate (R02735, EC 5.1.1.7). Catalysed by diaminopimelate epimerase: dapF (OH491_10610).
Step 7: meso-2,6-Diaminoheptanedioate => L-Lysine. meso-2,6-Diaminoheptanedioate <=> L-Lysine + CO2 (R00451, EC 4.1.1.20). Catalysed by diaminopimelate decarboxylase: OH491_14710.

Lysine biosynthesis, succinyl-DAP pathway, aspartate => lysine (module M00016, partly present):
Step 1: L-Aspartate => 4-Phospho-L-aspartate. Reaction R00480 (OH491_21340), as in step 1 of module M00527.
Step 2: 4-Phospho-L-aspartate => L-Aspartate 4-semialdehyde. Reaction R02291 (OH491_05070), as in step 2 of module M00527.
Step 3: L-Aspartate 4-semialdehyde => (2S,4S)-4-Hydroxy-2,3,4,5-tetrahydrodipicolinate. Reaction R10147 (OH491_04020, OH491_11415, dapA, OH491_17215, OH491_20900, OH491_26075), as in step 3 of module M00527.
Step 4: (2S,4S)-4-Hydroxy-2,3,4,5-tetrahydrodipicolinate => 2,3,4,5-Tetrahydrodipicolinate. Reaction R04198 (dapB), as in step 4 of module M00527. Alternatively: Reaction R04199 (dapB), as in step 4 of module M00527.
Step 5: 2,3,4,5-Tetrahydrodipicolinate => N-Succinyl-2-L-amino-6-oxoheptanedioate. Reaction R04365. No gene is listed for this step.
Step 6: N-Succinyl-2-L-amino-6-oxoheptanedioate <=> N-Succinyl-LL-2,6-diaminoheptanedioate. N-Succinyl-LL-2,6-diaminoheptanedioate + 2-Oxoglutarate <=> N-Succinyl-2-L-amino-6-oxoheptanedioate + L-Glutamate (R04475, EC 2.6.1.17). Catalysed by acetylornithine/N-succinyldiaminopimelate aminotransferase: OH491_14505.
Step 7: N-Succinyl-LL-2,6-diaminoheptanedioate => LL-2,6-Diaminoheptanedioate. N-Succinyl-LL-2,6-diaminoheptanedioate + H2O <=> Succinate + LL-2,6-Diaminoheptanedioate (R02734, EC 3.5.1.18). Catalysed by succinyl-diaminopimelate desuccinylase: OH491_02005, OH491_12205.
Step 8: LL-2,6-Diaminoheptanedioate <=> meso-2,6-Diaminoheptanedioate. Reaction R02735 (dapF), as in step 6 of module M00527.
Step 9: meso-2,6-Diaminoheptanedioate => L-Lysine. Reaction R00451 (OH491_14710), as in step 7 of module M00527.

Further reactions:
2-Oxoadipate <=> L-2-Aminoadipate. L-2-Aminoadipate + 2-Oxoglutarate <=> 2-Oxoadipate + L-Glutamate (R01939, EC 2.6.1.39). Catalysed by 2-aminoadipate transaminase: OH491_00480.
meso-2,6-Diaminoheptanedioate => UDP-N-acetylmuramoyl-L-alanyl-gamma-D-glutamyl-meso-2,6-diaminopimelate. ATP + UDP-N-acetylmuramoyl-L-alanyl-D-glutamate + meso-2,6-Diaminoheptanedioate <=> ADP + Orthophosphate + UDP-N-acetylmuramoyl-L-alanyl-gamma-D-glutamyl-meso-2,6-diaminopimelate (R02788, EC 6.3.2.13). Catalysed by UDP-N-acetylmuramoyl-L-alanyl-D-glutamate--2,6-diaminopimelate ligase: OH491_23195.
UDP-N-acetylmuramoyl-L-alanyl-gamma-D-glutamyl-meso-2,6-diaminopimelate => UDP-N-acetylmuramoyl-L-alanyl-D-glutamyl-6-carboxy-L-lysyl-D-alanyl-D-alanine. ATP + UDP-N-acetylmuramoyl-L-alanyl-gamma-D-glutamyl-meso-2,6-diaminopimelate + D-Alanyl-D-alanine <=> ADP + Orthophosphate + UDP-N-acetylmuramoyl-L-alanyl-D-glutamyl-6-carboxy-L-lysyl-D-alanyl-D-alanine (R04617, EC 6.3.2.10). Catalysed by UDP-N-acetylmuramoyl-tripeptide--D-alanyl-D-alanine ligase: OH491_23200.
L-Homoserine <=> L-Aspartate 4-semialdehyde. L-Homoserine + NAD+ <=> L-Aspartate 4-semialdehyde + NADH + H+ (R01773, EC 1.1.1.3). Catalysed by homoserine dehydrogenase: OH491_26220.
L-Homoserine <=> L-Aspartate 4-semialdehyde. L-Homoserine + NADP+ <=> L-Aspartate 4-semialdehyde + NADPH + H+ (R01775, EC 1.1.1.3). Catalysed by homoserine dehydrogenase: OH491_26220.

Modules complete in this genome:
Lysine biosynthesis, DAP aminotransferase pathway, aspartate => lysine (M00527)
